# Polyketide sugar unit biosynthesis - Xanthobacter versatilis
KEGG pathway xau00523
Organism: Xanthobacter versatilis (Prokaryotes > Bacteria > Alphaproteobacteria > Xanthobacter)
The steps and any description are KEGG's general ones. This genome's genes are matched to them by orthology.
Class: Metabolism > Metabolism of terpenoids and polyketides

dTDP-L-Rha biosynthesis, Glc-1P => dTDP-L-Rha (module M00793, complete in this genome)
1) D-Glucose 1-phosphate => dTDP-glucose. dTTP + D-Glucose 1-phosphate <=> Diphosphate + dTDP-glucose (R02328, EC 2.7.7.24). Catalysed by glucose-1-phosphate thymidylyltransferase: Xaut_3556.
2) dTDP-glucose => dTDP-4-oxo-6-deoxy-D-glucose. dTDP-glucose <=> dTDP-4-oxo-6-deoxy-D-glucose + H2O (R06513, EC 4.2.1.46). Catalysed by dTDP-glucose 4,6-dehydratase: Xaut_3554.
3) dTDP-4-oxo-6-deoxy-D-glucose <=> dTDP-4-dehydro-beta-L-rhamnose (R06514, EC 5.1.3.13). Catalysed by dTDP-4-dehydrorhamnose 3,5-epimerase: Xaut_3548, Xaut_3553.
4) dTDP-4-dehydro-beta-L-rhamnose => dTDP-L-rhamnose. dTDP-L-rhamnose + NADP+ <=> dTDP-4-dehydro-beta-L-rhamnose + NADPH + H+ (R02777, EC 1.1.1.133). Catalysed by dTDP-4-dehydrorhamnose reductase: Xaut_3546, Xaut_3555.

Modules complete in this genome
- dTDP-L-Rha biosynthesis, Glc-1P => dTDP-L-Rha (M00793)
